Organism: Thalassorhabdomicrobium marinisediminis. Proteins placed by automatic annotation (unreviewed entries).

Sub-pathway: GMP from guanine
Step 1 of 1: hypoxanthine phosphoribosyltransferase (EC 2.4.2.8); xanthine phosphoribosyltransferase (EC 2.4.2.22). Genes: gpt (DC363_02250, A0A2T7G1Q6)
  IMP + diphosphate = hypoxanthine + 5-phospho-alpha-D-ribose 1-diphosphate [RHEA:17973]
  GMP + diphosphate = guanine + 5-phospho-alpha-D-ribose 1-diphosphate [RHEA:25424]
  XMP + diphosphate = xanthine + 5-phospho-alpha-D-ribose 1-diphosphate [RHEA:10800]

Pathway: GMP biosynthesis via salvage pathway (purine metabolism) in Thalassorhabdomicrobium marinisediminis.
